Riboflavin biosynthesis in Bordetella flabilis

Class: Cofactor biosynthesis. Proteins placed by automatic annotation (unreviewed entries).

Sub-pathway: 2-hydroxy-3-oxobutyl phosphate from D-ribulose 5-phosphate
Step 1 of 1: 3,4-dihydroxy-2-butanone-4-phosphate synthase (EC 4.1.99.12). Genes: ribB (BAU07_02925, A0A193G894), ribB (BAU07_00280, A0A193G925)
  D-ribulose 5-phosphate = (2S)-2-hydroxy-3-oxobutyl phosphate + formate + H(+) [RHEA:18457]

Sub-pathway: 5-amino-6-(D-ribitylamino)uracil from GTP
Step 2 of 4: diaminohydroxyphosphoribosylaminopyrimidine deaminase (EC 3.5.4.26); 5-amino-6-(5-phosphoribosylamino)uracil reductase (EC 1.1.1.193). Genes: BAU07_22610 (A0A193GMM2)
  2,5-diamino-6-hydroxy-4-(5-phosphoribosylamino)-pyrimidine + H2O + H(+) = 5-amino-6-(5-phospho-D-ribosylamino)uracil + NH4(+) [RHEA:21868]
  5-amino-6-(5-phospho-D-ribitylamino)uracil + NADP(+) = 5-amino-6-(5-phospho-D-ribosylamino)uracil + NADPH + H(+) [RHEA:17845]

Sub-pathway: riboflavin from 2-hydroxy-3-oxobutyl phosphate and 5-amino-6-(D-ribitylamino)uracil
Step 1 of 2: 6,7-dimethyl-8-ribityllumazine synthase (EC 2.5.1.78). Genes: ribH (BAU07_02930, A0A193G987)
  (2S)-2-hydroxy-3-oxobutyl phosphate + 5-amino-6-(D-ribitylamino)uracil = 6,7-dimethyl-8-(1-D-ribityl)lumazine + phosphate + 2 H2O + H(+) [RHEA:26152]
